AGORA2 Eubacterium rectale ATCC 33656: Drug metabolism
Organism: Eubacterium rectale ATCC 33656
4 reactions and 2 genes.

1. Chloramphenicol Microbiota nitroreduction (CAP_NR)
   Chloramphenicol + H+ + NADPH <-> H2O + NADP+ + Nitrosochloramphenicol  (cytosol)
   Genes: 515619.6.1465.peg

2. Clonazepam Microbiota nitroreduction (CZP_NR)
   Clonazepam + 3 H+ + 3 NADPH <-> 7-Aminoclonazepam + 2 H2O + 3 NADP+  (cytosol)
   Genes: 515619.6.1465.peg

3. Cytidine Deaminase (Gemcitabine) (DFDCYTDD)
   Gemcitabine + H2O + H+ -> 2,2-Difluorodeoxyuridine + Ammonium  (cytosol)
   Genes: 515619.6.262.peg

4. Nitrazepam Microbiota nitroreduction (NZP_NR)
   3 H+ + 3 NADPH + Nitrazepam, Benzalin, Neozepam <-> 7-Amino Nitrozepam + 2 H2O + 3 NADP+  (cytosol)
   Genes: 515619.6.1465.peg

Genes: 515619.6.1465.peg, 515619.6.262.peg